# Predicted complex AKAP6-CST9-PCP2
Organism: Homo sapiens
Complex Portal accession: CPX-11476

Components:
AKAP6 (A-kinase anchor protein 6, UniProt Q13023)
CST9 (Cystatin-9, UniProt Q5W186)
PCP2 (Purkinje cell protein 2 homolog, UniProt Q8IVA1)

hu.MAP: huMAP3_13568.1
Evidence: machine learning method evidence used in automatic assertion (ECO:0008004)